Pathway: Streptomycin biosynthesis - Nocardiopsis dassonvillei
KEGG pathway nda00521
Organism: Nocardiopsis dassonvillei (Prokaryotes > Bacteria > Actinomycetota > Nocardiopsis)
Genes are placed on KEGG's reference pathway by orthology. The organism may not use every step.
Class: Metabolism > Biosynthesis of other secondary metabolites

Streptomycin is an aminocyclitol-aminoglycoside antibiotic produced by Streptomyces griseus. Streptomycin consists of aminocyclitol (streptidine), 6-deoxyhexose (streptose), and N-methyl-L-glucosamine moieties, which are formed by independent biosynthetic pathways. All of the moieties are derived from D-glucose. The streptidine moiety is synthesized via myo-inositol, which is then oxidized at C-1 and transaminated to give scyllo-inosamine. After phosphorylation, the compound is transamidinated by arginine. The same procedure is repeated at the C-3 position. The streptose moiety is made from D-glucose via a dTDP-glucose pathway. The exact biosynthetic route for the N-methyl-L-glucosamine moiety is unknown, though the biosynthetic gene cluster have been proposed.

[dTDP-L-Rha biosynthesis, Glc-1P => dTDP-L-Rha (module M00793, partly present)]
1) D-Glucose 1-phosphate => dTDP-glucose. dTTP + D-Glucose 1-phosphate <=> Diphosphate + dTDP-glucose (R02328, EC 2.7.7.24). Catalysed by glucose-1-phosphate thymidylyltransferase: Ndas_4725.
2) dTDP-glucose => dTDP-4-oxo-6-deoxy-D-glucose. dTDP-glucose <=> dTDP-4-oxo-6-deoxy-D-glucose + H2O (R06513, EC 4.2.1.46). Catalysed by dTDP-glucose 4,6-dehydratase: Ndas_1577, Ndas_4724.
3) dTDP-4-oxo-6-deoxy-D-glucose => dTDP-4-dehydro-beta-L-rhamnose. Reaction R06514. No gene is listed for this step.
4) dTDP-4-dehydro-beta-L-rhamnose => dTDP-L-rhamnose. Reaction R02777. No gene is listed for this step.

[Further reactions]
- D-Glucose 6-phosphate <=> 1D-myo-Inositol 3-phosphate (R07324, EC 5.5.1.4). Catalysed by myo-inositol-1-phosphate synthase: Ndas_2324, Ndas_4846.
- 1D-myo-Inositol 3-phosphate => myo-Inositol. 1D-myo-Inositol 3-phosphate + H2O <=> myo-Inositol + Orthophosphate (R01187, EC 3.1.3.25). Catalysed by myo-inositol-1(or 4)-monophosphatase: Ndas_2887.
- D-Glucose => D-Glucose 6-phosphate. ATP + D-Glucose <=> ADP + D-Glucose 6-phosphate (R00299, EC 2.7.1.2). Catalysed by glucokinase: Ndas_2360, Ndas_3129, Ndas_5161.

[Compounds on the reference map, across all species]
D-Glucose; D-Glucose 6-phosphate; D-Glucose 1-phosphate; myo-Inositol; Streptomycin; dTDP-4-dehydro-beta-L-rhamnose; 2,4,6/3,5-Pentahydroxycyclohexanone; dTDP-glucose; Streptidine 6-phosphate; Streptomycin 6-phosphate; 1-Amino-1-deoxy-scyllo-inositol; Dihydrostreptomycin 6-phosphate; 1-Amino-1-deoxy-scyllo-inositol 4-phosphate; 1-Guanidino-1-deoxy-scyllo-inositol 4-phosphate; 1D-1-Guanidino-3-amino-1,3-dideoxy-scyllo-inositol; dTDP-L-rhamnose; dTDP-L-dihydrostreptose; 1D-myo-Inositol 3-phosphate; 1-Guanidino-1-deoxy-scyllo-inositol; 1D-1-Guanidino-1-deoxy-3-dehydro-scyllo-inositol; O-(1->4)-alpha-L-Dihydrostreptosyl-streptidine 6-phosphate; NDP-N-methyl-L-glucosamine; N1-Amidinostreptamine 6-phosphate; dTDP-4-oxo-6-deoxy-D-glucose

[Related pathways]
- Polyketide sugar unit biosynthesis
